Organism: Eragrostis curvula
Source: MapMan bin assignment (PLAZA 5.0)

Genes assigned to this bin (2):
- EJB05_36648
- EJB05_40304

MapMan bin: Protein translocation > nucleus > nucleocytoplasmic transport > cargo receptor activities > import karyopherin (IMB2)
Identifier: 23.5.1.2.3
Parent bin: Protein translocation > nucleus > nucleocytoplasmic transport > cargo receptor activities
